One subsystem of 16bestgem Saccharina latissima FEMALE, a genome-scale metabolic model of Saccharina latissima: 3 reactions and 12 genes.

- β-D-fructofuranose + ATP → H+ + β-D-fructofuranose 6-phosphate + ADP in the cytosol. ATP:D-fructose 6-phosphotransferase, encoded by (S_latissima_F_contig754_15381_1) or (S_latissima_F_contig249_7801_1) or (S_latissima_F_contig513_12802_1) or (S_latissima_F_contig108_668_1).
- α-D-glucose 6-phosphate ⇌ β-D-fructofuranose 6-phosphate in the cytosol. beta-D-Glucose 6-phosphate ketol-isomerase, encoded by (S_latissima_F_contig1618_4210_1) or (S_latissima_F_contig2287_7071_1) or (S_latissima_F_contig42_11440_1) or (S_latissima_F_contig618_13994_1) or (S_latissima_F_contig1618_4210_1 and S_latissima_F_contig2287_7071_1).
- α-D-glucopyranose 1-phosphate ⇌ D-glucopyranose 6-phosphate in the cytosol. alpha-D-Glucose 1-phosphate 1,6-phosphomutase, encoded by (S_latissima_F_contig567_13413_1) or (S_latissima_F_contig631_14132_1) or (S_latissima_F_contig85_16381_1) or (S_latissima_F_contig963_17401_1) or (S_latissima_F_contig42_11440_1).

Genes: S_latissima_F_contig754_15381_1, S_latissima_F_contig249_7801_1, S_latissima_F_contig513_12802_1, S_latissima_F_contig108_668_1, S_latissima_F_contig1618_4210_1, S_latissima_F_contig2287_7071_1, S_latissima_F_contig42_11440_1, S_latissima_F_contig618_13994_1, S_latissima_F_contig567_13413_1, S_latissima_F_contig631_14132_1, S_latissima_F_contig85_16381_1, S_latissima_F_contig963_17401_1

Subsystem: sucrose degradation IV (sucrose phosphorylase)